Tetrahydrobiopterin biosynthesis in Pygoscelis adeliae

Class: Cofactor biosynthesis. Proteins placed by automatic annotation (unreviewed entries).

Other members. Genes: AS28_06505 (A0A093P1T1)
